A pathway in Equus caballus.

Steps of the pathway (the order is not curated; it follows the arrows of the diagram):
1. STAT3 is linked to STAT3
2. STAT3 is linked to STAT3 [nucleus]
3. STAT3 [extracellular region] is linked to STAT3 [extracellular region]
4. STAT3 [extracellular region] is linked to 2xSTAT3 complex
5. 2xSTAT3 complex -> [Proliferation] [extracellular region]
6. IL10 [extracellular region] -| [Proliferation] [extracellular region]
7. STAT3 -> [Cell cycle progression]

Also drawn, without a connecting line: FGFR4 [extracellular region]

Gene products (3): IL10, STAT3, FGFR4

Pathway name: FGFR4 p.G388R signaling
Equus caballus pathway, WikiPathways WP5428
This pathway was inferred from Homo sapiens pathway WP5428.gpml (WP5428_r141656) with a 100.0% conversion rate.
Classified as: malignant cell; cancer pathway; fibroblast growth factor signaling pathway; effector CD8-positive, alpha-beta T cell; neoplastic cell; regulatory T cell

A germline variant, rs351855-G/A, in FGFR (c.1162G>A, p.Gly388Arg), activates the proximal STAT3 signaling pathway. This germline receptor variant, FGFR p.Gly388Arg, recruits STAT3 to inner cell membranes, resulting in increased levels of STAT3 tyrosine phosphorylation. This heritable variant-specific signaling pathway enhances both tumor-intrinsic proliferation and tumor-extrinsic immune evasion within the tumor microenvironment.
The tumor-intrinsic molecular function is driven by elevated levels of tyrosine-phosphorylated STAT3 in tumor cells, promoting cell division and enhancing proliferation. Meanwhile, the tumor-extrinsic molecular function is influenced by increased levels of tyrosine-phosphorylated STAT3 in regulatory T cells and CD8 T cells. This activates the STAT3 signaling pathway predominantly in Tregs and alters the Treg/CD8 T cell ratio in lymphoid organs, thereby limiting immune surveillance within the tumor microenvironment.

Linked pathways: Cell cycle progression; Proliferation
Diagram labels: Lymph node; Regulatory T cell; Tumor cell; CD8 T cell; Tumor-extrinsic gain-of-function by FGFR4 p.Gly388Arg; Tumor-intrinsic gain-of-function by FGFR4 p.Gly388Arg; Tumor tissue; Tregs
Literature for components:
- IL10: PMID 11244051
- STAT3: PMID 17186030
- FGFR4: PMID 26675719
References:
- Moore KW et al. (2001) Interleukin-10 and the interleukin-10 receptor. Annu Rev Immunol. PMID 11244051
- Yu H et al. (2007) Crosstalk between cancer and immune cells: role of STAT3 in the tumour microenvironment. Nat Rev Immunol. PMID 17186030
- Raskov H et al. (2021) Cytotoxic CD8(+) T cells in cancer and cancer immunotherapy. Br J Cancer. PMID 32929195
- Ulaganathan VK et al. (2016) Membrane-proximal binding of STAT3 revealed by cancer-associated receptor variants. Mol Cell Oncol. PMID 27314095
- Kogan D et al. (2018) STAT3-enhancing germline mutations contribute to tumor-extrinsic immune evasion. J Clin Invest. PMID 29438108
- Shao H et al. (2004) Structural requirements for signal transducer and activator of transcription 3 binding to phosphotyrosine ligands containing the YXXQ motif. J Biol Chem. PMID 14966128
- Ulaganathan VK et al. (2015) Germline variant FGFR4 p.G388R exposes a membrane-proximal STAT3 binding site. Nature. PMID 26675719